Folate biosynthesis in Tenacibaculum dicentrarchi AY7486TD
Subsystem of EMBL GEMs Tenacibaculum dicentrarchi AY7486TD, a genome-scale metabolic model of Tenacibaculum dicentrarchi AY7486TD. It holds 3 reactions and 1 gene.
The model file names no subsystems; reactions are grouped by the subsystem or pathway that their identifiers have in BiGG, VMH, KEGG or MetaCyc, so a group may be only a fragment of its pathway.

reaction | equation | compartment | EC | gene rule | PMID
Dihydroneopterin aldolase | Dihydroneopterin -> Glycolaldehyde + 2 Amino 4 hydroxy 6 hydroxymethyl 7 8 dihydropteridine | cytosol | - | WP_058886156.1 | -
Dihydropteroate synthase | 4-Aminobenzoate + 2 Amino 4 hydroxy 6 hydroxymethyl 7 8 dihydropteridine -> Dihydropteroate + H2O | cytosol | - | - | -
PABB | Chorismate + Ammonium -> 4-amino-4-deoxychorismate + H2O | cytosol | 2.6.1.85 | - | -